L-aspartate degradation I

Organism: Oryza nivara
Source: OnivaraCyc enzyme list, placed on PMN pathways by enzyme name (computationally predicted pathway/genome database)

Reactions in order:
1. L-aspartate + 2-oxoglutarate <=> oxaloacetate + L-glutamate (EC 2.6.1.1; ASPAMINOTRANS-RXN)
   enzyme: aspartate transaminase, encoded by ONIVA01G36070, ONIVA02G11110, ONIVA01G43640, ONIVA02G38030, ONIVA06G21310

Genes (5): ONIVA01G36070, ONIVA02G11110, ONIVA01G43640, ONIVA02G38030, ONIVA06G21310

Identifier: ASPARTATE-DEG1-PWY
Pathway class: L-aspartate Degradation
Evidence in the reference record: computational

Summary (from the reference record of this pathway):
In prokaryotes and eukaryotes the four-carbon amino acid aspartate is converted to the corresponding keto acid oxaloacetate by transamination using α-ketoglutarate as acceptor of the amino group. This reversible reaction also biosynthesizes aspartate (see pathway L-aspartate biosynthesis). Oxaloacetate is a tricarboxylic acid (TCA) cycle intermediate, as shown in the pathway link. Oxaloacetate can also be converted by phosphoenolpyruvate carboxykinase to phosphoenolpyruvate for use in gluconeogenesis (see pathway gluconeogenesis I). Aspartate is therefore a link between amino acid and carbohydrate metabolism. In addition, aspartate is a precursor for the biosynthesis of many other compounds including lysine, threonine, methionine and NAD+ (see aspartate superpathway and L-aspartate biosynthesis).

There are also several other routes for aspartate degradation. In mammals and most land vertebrates, aspartate can be degraded by entering the urea cycle at the point of citrulline, and is ultimately converted to fumarate (see pathway urea cycle). In another eukaryotic route, aspartate is degraded to malate as part of the reversible malate-aspartate shuttle found in liver, heart and kidney. This is one of several shuttle mechanisms used to transfer electrons from cytosolic NADH produced by glycolysis into the mitochondrion, because NADH itself cannot cross the inner mitochondrial membrane (see pathway L-aspartate degradation II). In prokaryotes, aspartate can be degraded to fumarate by aspartate ammonia-lyase (see pathway L-glutamate degradation II). [Voet04] [Gottschalk86] [Salway04a]
